Pyruvate fermentation to lactate in Caenorhabditis elegans

Class: Fermentation. Proteins placed by automatic annotation (unreviewed entries).

Sub-pathway: (S)-lactate from pyruvate
Step 1 of 1: L-lactate dehydrogenase (EC 1.1.1.27). Genes: ldh-1 (CELE_F13D12.2, A0A2C9C320)
  (S)-lactate + NAD(+) = pyruvate + NADH + H(+) [RHEA:23444]
